Sulfur metabolism - Sideroxydans lithotrophicus
KEGG pathway slt00920
Organism: Sideroxydans lithotrophicus (Prokaryotes > Bacteria > Betaproteobacteria > Sideroxydans)
Derived from the reference map by orthology, which does not show that the pathway is active here.
Class: Metabolism > Energy metabolism

Sulfur is an essential element for life and the metabolism of organic sulfur compounds plays an important role in the global sulfur cycle. Sulfur occurs in various oxidation states ranging from +6 in sulfate to -2 in sulfide (H2S). Sulfate reduction can occur in both an energy consuming assimilatory pathway and an energy producing dissimilatory pathway. The assimilatory pathway, which is found in a wide range of organisms, produces reduced sulfur compounds for the biosynthesis of S-containing amino acids and does not lead to direct excretion of sulfide. In the dissimilatory pathway, which is restricted to obligatory anaerobic bacterial and archaeal lineages, sulfate (or sulfur) is the terminal electron acceptor of the respiratory chain producing large quantities of inorganic sulfide. Both pathways start from the activation of sulfate by reaction with ATP to form adenylyl sulfate (APS). In the assimilatory pathway APS is converted to 3'-phosphoadenylyl sulfate (PAPS) and then reduced to sulfite, and sulfite is further reduced to sulfide by the assimilatory sulfite reductase. In the dissimilatory pathway APS is directly reduced to sulfite, and sulfite is further reduced to sulfide by the dissimilatory sulfite reductase. The capacity for oxidation of sulfur is quite widespread among bacteria and archaea, comprising phototrophs and chemolithoautotrophs. The SOX (sulfur-oxidation) system is a well-known sulfur oxidation pathway and is found in both photosynthetic and non-photosynthetic sulfur-oxidizing bacteria. Green sulfur bacteria and purple sulfur bacteria carry out anoxygenic photosynthesis with reduced sulfur compounds such as sulfide and elemental sulfur, as well as thiosulfate (in some species with the SOX system), as the electron donor for photoautotrophic growth. In some chemolithoautotrophic sulfur oxidizers (such as Thiobacillus denitrificans), it has been suggested that dissimilatory sulfur reduction enzymes operate in the reverse direction, forming a sulfur oxidation pathway from sulfite to APS and then to sulfate.

## Dissimilatory sulfate reduction, sulfate => H2S (module M00596, complete in this genome)
1. Sulfate <=> Adenylyl sulfate. ATP + Sulfate <=> Diphosphate + Adenylyl sulfate (R00529, EC 2.7.7.4). Catalysed by sulfate adenylyltransferase subunit 1: Slit_1035; sulfate adenylyltransferase subunit 2: Slit_1034; sulfate adenylyltransferase: Slit_1712.
2. Adenylyl sulfate <=> Sulfite. AMP + Sulfite + FAD <=> Adenylyl sulfate + FADH2 (R08553, EC 1.8.99.2). Catalysed by adenylylsulfate reductase, subunit A: Slit_1715; adenylylsulfate reductase, subunit B: Slit_1714.
3. Sulfite <=> Protein-trisulfide. Protein-trisulfide + NAD+ + 3 H2O <=> Protein dithiol + Sulfite + NADH + H+ (R00861, EC 1.8.1.22). Catalysed by dissimilatory sulfite reductase alpha subunit: Slit_1686; dissimilatory sulfite reductase beta subunit: Slit_1685; dissimilatory sulfite reductase flavoprotein subunit: Slit_1678.
4. Protein-trisulfide <=> Hydrogen sulfide. Hydrogen sulfide + Protein dithiol + 2 p-Benzoquinone <=> Protein-trisulfide + 2 Hydroquinone (R13227, EC 1.8.5.10). Catalysed by [DsrC]-trisulfide reductase subunit M: Slit_1680; [DsrC]-trisulfide reductase subunit K: Slit_1679; [DsrC]-trisulfide reductase subunit J: Slit_1677; [DsrC]-trisulfide reductase subunit O: Slit_1676; [DsrC]-trisulfide reductase subunit P: Slit_1675.

## Cysteine biosynthesis, serine => cysteine (module M00021, complete in this genome)
1. L-Serine => O-Acetyl-L-serine. L-Serine + Acetyl-CoA <=> O-Acetyl-L-serine + CoA (R00586, EC 2.3.1.30). Catalysed by serine O-acetyltransferase: Slit_0808, Slit_2257.
2. O-Acetyl-L-serine + Hydrogen sulfide => L-Cysteine. O-Acetyl-L-serine + Hydrogen sulfide <=> L-Cysteine + Acetate (R00897, EC 2.5.1.47). Catalysed by cysteine synthase: Slit_1171.

## Further reactions
* 3'-Phosphoadenylyl sulfate => Sulfite. Thioredoxin + 3'-Phosphoadenylyl sulfate <=> Thioredoxin disulfide + Sulfite + Adenosine 3',5'-bisphosphate (R02021, EC 1.8.4.8). Catalysed by phosphoadenosine phosphosulfate reductase: Slit_1033.
* Thiosulfate => Tetrathionate. 2 Thiosulfate + 2 Ferricytochrome c <=> Tetrathionate + 2 Ferrocytochrome c (R00029, EC 1.8.2.2). Catalysed by thiosulfate dehydrogenase: Slit_1878.
* Thiosulfate => Sulfate. Thiosulfate + 5 H2O + 8 Ferricytochrome c <=> 2 Sulfate + 8 Ferrocytochrome c + 10 H+ (R10151). Catalysed by L-cysteine S-thiosulfotransferase: Slit_1697; L-cysteine S-thiosulfotransferase: Slit_1700; S-sulfosulfanyl-L-cysteine sulfohydrolase: Slit_1696; sulfur-oxidizing protein SoxY: Slit_1699; sulfur-oxidizing protein SoxZ: Slit_1698.
* O-Succinyl-L-homoserine + Hydrogen sulfide => Succinate + L-Homocysteine. O-Succinyl-L-homoserine + Hydrogen sulfide <=> L-Homocysteine + Succinate (R01288, EC 2.5.1.-). Catalysed by O-succinylhomoserine sulfhydrylase: Slit_2107.
* Hydrogen sulfide => Polysulfide. n Hydrogen sulfide + n Quinone <=> Polysulfide + n Hydroquinone (R10152, EC 1.8.5.4). Catalysed by sulfide:quinone oxidoreductase: Slit_1145, Slit_1147, Slit_1728.
* Sulfite => Sulfate. Sulfite + Quinone + H2O <=> Sulfate + Hydroquinone (R11487, EC 1.8.5.6). Catalysed by sulfite dehydrogenase (quinone) subunit SoeA: Slit_1711; sulfite dehydrogenase (quinone) subunit SoeB: Slit_1710; sulfite dehydrogenase (quinone) subunit SoeC: Slit_1709.
* Methanethiol => Dimethyl sulfide. S-Adenosyl-L-methionine + Methanethiol <=> S-Adenosyl-L-homocysteine + Dimethyl sulfide (R11546, EC 2.1.1.334). Catalysed by methanethiol S-methyltransferase: Slit_1216.
* L-Homoserine => O-Succinyl-L-homoserine. Succinyl-CoA + L-Homoserine <=> CoA + O-Succinyl-L-homoserine (R01777, EC 2.3.1.46). Catalysed by homoserine O-acetyltransferase/O-succinyltransferase: Slit_0036.
* Trithionate + HO- + NAD+ + 2 H2O <=> 3 HSO3- + NADH + H+ (R00295, EC 1.8.1.22). Catalysed by dissimilatory sulfite reductase alpha subunit: Slit_1686; dissimilatory sulfite reductase beta subunit: Slit_1685; dissimilatory sulfite reductase flavoprotein subunit: Slit_1678.

## Compounds on the reference map, across all species
Acetate; Succinate; 3'-Phosphoadenylyl sulfate; Adenosine 3',5'-bisphosphate; Sulfate; L-Serine; L-Methionine; Acetaldehyde; Sulfur; Sulfite; L-Cysteine; L-Homocysteine; Adenylyl sulfate; Taurine; L-Homoserine; Hydrogen sulfide; Thiosulfate; Methanethiol; Acrylic acid; Dimethyl sulfide; Propenoyl-CoA; O-Acetyl-L-serine; 3-Hydroxypropanoate; O-Succinyl-L-homoserine; 4-Methylthio-2-oxobutanoic acid; Trithionate; Tetrathionate; S-Methyl-L-methionine; 2-(Methylthio)ethanesulfonate; S,S-Dimethyl-beta-propiothetin; 3-(Methylthio)propanoate; Dimethyl sulfone; Dimethyl sulfoxide; Methanesulfonic acid; Alkanesulfonate; S-Sulfanylglutathione; Polysulfide; 3-(Methylthio)propanoyl-CoA; 3-(Methylthio)acryloyl-CoA; (2R)-2-Hydroxy-4-(methylsulfanyl)butanoate; (2R)-4-(Dimethylsulfaniumyl)-2-hydroxybutanoate; Protein-trisulfide; 3-Aminopropyl(dimethyl)sulfanium; 3-Dimethylsulfoniopropionaldehyde

## Modules complete in this genome
* Cysteine biosynthesis, serine => cysteine (M00021)
* Sulfur oxidation, SOX system, thiosulfate => sulfate (M00595)
* Dissimilatory sulfate reduction, sulfate => H2S (M00596)

## Related pathways
* Glycine, serine and threonine metabolism; Cysteine and methionine metabolism; Propanoate metabolism; Methane metabolism; Other carbon fixation pathways
